Organism: Cicer arietinum
Source: PlantRegMap
Method: promoter motif matches that lie in conserved elements or pass the FunTFBS conservation filter

Targets with a functional binding site (FunTFBS) (16):
LOC101488265, LOC101488378, LOC101491156, LOC101492632, LOC101493403, LOC101495121, LOC101499530, LOC101499919, LOC101503315, LOC101505453, LOC101508375, LOC101509709, LOC101511292, LOC101514260, LOC101514482, LOC101515266

Targets with a motif in a conserved element (88):
LOC101513676, LOC101500122, LOC101499597, TRNAW-CCA, LOC101497716, TRNAH-GUG, LOC101501278, LOC101512363, LOC101502457, LOC101501840, LOC101490938, LOC105851670, LOC101506328, LOC101512075, LOC101498171, LOC101513453, LOC101506085, LOC101498805, TRNAD-GUC, LOC101496030, LOC101491227, LOC101509590, LOC105851999, LOC101513160, LOC101499776,
LOC101504716, LOC101498988, LOC101511509, LOC101510181, LOC101497371, LOC101504973, LOC101493555, LOC101490887, LOC101501568, LOC101493853, LOC101491511, LOC101505824, LOC101497738, LOC101492941, LOC105852676, LOC101511948, LOC101503738, LOC101499896, LOC101495766, LOC105852660, LOC101497448, LOC101496454, LOC101507341, LOC101495062, LOC101503558,
LOC101506977, LOC101493448, LOC101510445, LOC101498006, LOC101510018, LOC101503846, LOC101506419, LOC101508185, LOC101501954, LOC101506240, LOC101507720, LOC105852193, LOC101510584, LOC101496912, LOC101505134, LOC101513060, LOC101499706, LOC101507307, LOC101500907, LOC101502888, LOC105852854, LOC101501263, LOC101515280, LOC101496025, LOC101490714,
LOC101497139, LOC101488979, LOC101515230, LOC101508422, LOC101491076, LOC105851051, LOC101505556, LOC105852296, LOC101505841, LOC101511898, LOC101497521, LOC101496728, LOC101509125

Regulon: LOC101493853 targets
Product: AP2-like ethylene-responsive transcription factor ANT
